Organism: Triticum dicoccoides
Source: MapMan bin assignment (PLAZA 5.0)

Eta (2):
LOC119269042, LOC119277038

Theta (2):
- LOC119348901 (helicase and polymerase-containing protein TEBICHI-like)
- TRIDC1AG048070

Kappa (1):
TRIDC4AG037030

Subgroup 4 (2):
- LOC119330964 (DNA repair protein REV1-like)
- LOC119340386 (DNA repair protein REV1-like)

Zeta heterodimer (3):
- LOC119329228 (DNA polymerase zeta processivity subunit-like)
- TRIDC2BG017080
- TRIDC2AG014110

MapMan bin: DNA damage response > DNA repair polymerase activities
Identifier: 14.2
Parent bin: DNA damage response
Child terms with annotated genes: DNA damage response > DNA repair polymerase activities > DNA polymerase eta (POLH) (2); DNA damage response > DNA repair polymerase activities > DNA polymerase theta (TEB) (2); DNA damage response > DNA repair polymerase activities > DNA polymerase kappa (POLK) (1); DNA damage response > DNA repair polymerase activities > DNA polymerase (REV1) (2); DNA damage response > DNA repair polymerase activities > DNA polymerase zeta heterodimer (3)
